One subsystem of Path2Models BMID000000140508, a genome-scale metabolic model of Methylobacterium extorquens (strain ATCC 14718 / DSM 1338 / AM1): 9 reactions and 18 genes.
The model assigns no subsystems; reactions are grouped by the KEGG pathway of their KEGG reaction, so a group may be only a fragment of its pathway. Arrows are two-way because the pipeline did not curate directions.

- H(+) + ADP + glycerone phosphate <=> ATP + glycerone in the intracellular. ATP:glycerone phosphotransferase (EC 2.7.1.29), encoded by Mex_1p0796 or MetaCyc_GBY6_779_MONOMER.
- H2O + D-glyceraldehyde + NAD(+) <=> 2 H(+) + NADH(2-) + D-glycerate in the intracellular. D-Glyceraldehyde:NAD+ oxidoreductase (EC 1.2.1.3), encoded by Mex_1p3652 or MetaCyc_GBY6_3468_MONOMER.
- H(+) + 3-phospho-D-glycerate + ADP <=> D-glycerate + ATP in the intracellular. ATP:(R)-glycerate 3-phosphotransferase (EC 2.7.1.31), encoded by MetaCyc_GBY6_2790_MONOMER.
- a 1,2-diacylglycerol-3-phosphate + CoA <=> 1-acyl-sn-glycerol 3-phosphate + acyl-CoA in the intracellular. acyl-CoA:1-acyl-sn-glycerol-3-phosphate 2-O-acyltransferase (EC 2.3.1.51), encoded by Mex_1p1685 or Mex_1p3413 or MetaCyc_GBY6_3365_MONOMER or MetaCyc_GBY6_1609_MONOMER or MetaCyc_GBY6_3249_MONOMER.
- CoA + 1-acyl-sn-glycerol 3-phosphate <=> acyl-CoA + sn-glycerol 3-phosphate(2-) in the intracellular. acyl-CoA:sn-glycerol-3-phosphate 1-O-acyltransferase (EC 2.3.1.15), encoded by Mex_1p2035 or Mex_1p3529 or MetaCyc_GBY6_3365_MONOMER.
- H(+) + sn-glycerol 3-phosphate(2-) + ADP <=> ATP + alditol in the intracellular. ATP:glycerol 3-phosphotransferase (EC 2.7.1.30), encoded by Mex_1p4455 or MetaCyc_GBY6_4200_MONOMER.
- H2O + sn-glycerol 3-phosphate(2-) <=> alditol + phosphate in the intracellular. sn-glycerol-3-phosphate phosphohydrolase (EC 3.1.3.21), encoded by Mex_1p4455.
- H(+) + a 1,2-diacylglycerol-3-phosphate + ADP <=> ATP + 1,2-diacyl-sn-glycerol in the intracellular. ATP:1,2-diacylglycerol 3-phosphotransferase (EC 2.7.1.107), encoded by Mex_1p3424 or MetaCyc_GBY6_1398_MONOMER or MetaCyc_GBY6_4597_MONOMER or MetaCyc_GBY6_3260_MONOMER.
- 1,2-diacyl-sn-glycerol + phosphate <=> a 1,2-diacylglycerol-3-phosphate + H2O in the intracellular. 1,2-diacyl-sn-glycerol 3-phosphate phosphohydrolase (EC 3.1.3.4, 3.1.3.81), encoded by Mex_1p3424.

Subsystem: Glycerolipid metabolism